Organism: Agrobacterium fabrum str. C58. Proteins placed by automatic annotation (unreviewed entries).

Sub-pathway: L-cysteine from L-serine
Step 1 of 2: serine O-acetyltransferase (EC 2.3.1.30). Genes: cysE (Atu1571, Q7CYY5)
  L-serine + acetyl-CoA = O-acetyl-L-serine + CoA [RHEA:24560]

Pathway: L-cysteine biosynthesis (amino-acid biosynthesis) in Agrobacterium fabrum str. C58.
